One subsystem of AGORA2 Prevotella ruminicola 23, a genome-scale metabolic model of Prevotella ruminicola 23, version 2.01: 874 reactions (part 5 of 5).
Reactions are grouped by the subsystem they have in other AGORA2 strains.

reaction | equation | compartment | EC | gene rule | PMID
Glucuronate transport in via proton symport rosuvastatin-glucuronide, periplasmatic | H+ [periplasm] + rosuvastatin-glucuronide [periplasm] -> H+ [cytoplasm] + rosuvastatin-glucuronide [cytoplasm] | several | - | - | -
beta-glucuronidase reaction product export rosuvastatin, periplasmatic | rosuvastatin [cytoplasm] -> rosuvastatin [periplasm] | several | - | - | -
rosuvastatin diffusion extracellular to periplasm | rosuvastatin [extracellular] <-> rosuvastatin [periplasm] | several | - | - | -
Salicin diffusion extracellular to periplasm | Salicin [extracellular] <-> Salicin [periplasm] | several | - | - | -
salicin transport via PEP:Pyr PTS, periplasmatic | Phosphoenolpyruvate [cytoplasm] + Salicin [periplasm] -> Pyruvate [cytoplasm] + Salicin 6-phosphate [cytoplasm] | several | - | - | -
beta-glucuronidase reaction product export Sb-611855 (Intermediate Of M3), periplasmatic | Sb-611855 (Intermediate Of M3) [cytoplasm] -> Sb-611855 (Intermediate Of M3) [periplasm] | several | - | - | -
Sb-611855 (Intermediate Of M3) diffusion extracellular to periplasm | Sb-611855 (Intermediate Of M3) [extracellular] <-> Sb-611855 (Intermediate Of M3) [periplasm] | several | - | - | -
beta-glucuronidase reaction product export Sb_Y (Intermediate Of M4), periplasmatic | Sb_Y (Intermediate Of M4) [cytoplasm] -> Sb_Y (Intermediate Of M4) [periplasm] | several | - | - | -
Sb_Y (Intermediate Of M4) diffusion extracellular to periplasm | Sb_Y (Intermediate Of M4) [extracellular] <-> Sb_Y (Intermediate Of M4) [periplasm] | several | - | - | -
SCH 488128 diffusion extracellular to periplasm | SCH 488128 [extracellular] <-> SCH 488128 [periplasm] | several | - | - | -
Glucuronate transport in via proton symport SCH 488128, periplasmatic | H+ [periplasm] + SCH 488128 [periplasm] -> H+ [cytoplasm] + SCH 488128 [cytoplasm] | several | - | - | -
SCH 57871 Glucuronide diffusion extracellular to periplasm | SCH 57871 Glucuronide [extracellular] <-> SCH 57871 Glucuronide [periplasm] | several | - | - | -
Glucuronate transport in via proton symport SCH 57871 Glucuronide, periplasmatic | H+ [periplasm] + SCH 57871 Glucuronide [periplasm] -> H+ [cytoplasm] + SCH 57871 Glucuronide [cytoplasm] | several | - | - | -
beta-glucuronidase reaction product export SCH 57871, periplasmatic | SCH 57871 [cytoplasm] -> SCH 57871 [periplasm] | several | - | - | -
SCH 57871 diffusion extracellular to periplasm | SCH 57871 [extracellular] <-> SCH 57871 [periplasm] | several | - | - | -
L-serine diffusion extracellular to periplasm | L-serine [extracellular] <-> L-serine [periplasm] | several | - | - | -
L-serine reversible transport via proton symport, periplasmatic | H+ [periplasm] + L-serine [periplasm] <-> H+ [cytoplasm] + L-serine [cytoplasm] | several | - | - | -
Nw 1689 Acyl Glucuronide diffusion extracellular to periplasm | Nw 1689 Acyl Glucuronide [extracellular] <-> Nw 1689 Acyl Glucuronide [periplasm] | several | - | - | -
Glucuronate transport in via proton symport Nw 1689 Acyl Glucuronide, periplasmatic | H+ [periplasm] + Nw 1689 Acyl Glucuronide [periplasm] -> H+ [cytoplasm] + Nw 1689 Acyl Glucuronide [cytoplasm] | several | - | - | -
beta-glucuronidase reaction product export Nw 1689 (N-Dealkylated Safinamide), periplasmatic | Nw 1689 (N-Dealkylated Safinamide) [cytoplasm] -> Nw 1689 (N-Dealkylated Safinamide) [periplasm] | several | - | - | -
Nw 1689 (N-Dealkylated Safinamide) diffusion extracellular to periplasm | Nw 1689 (N-Dealkylated Safinamide) [extracellular] <-> Nw 1689 (N-Dealkylated Safinamide) [periplasm] | several | - | - | -
Sulfathiazole Glucuronide diffusion extracellular to periplasm | Sulfathiazole Glucuronide [extracellular] <-> Sulfathiazole Glucuronide [periplasm] | several | - | - | -
Glucuronate transport in via proton symport Sulfathiazole Glucuronide, periplasmatic | H+ [periplasm] + Sulfathiazole Glucuronide [periplasm] -> H+ [cytoplasm] + Sulfathiazole Glucuronide [cytoplasm] | several | - | - | -
beta-glucuronidase reaction product export Sulfathiazole, periplasmatic | Sulfathiazole [cytoplasm] -> Sulfathiazole [periplasm] | several | - | - | -
Sulfathiazole diffusion extracellular to periplasm | Sulfathiazole [extracellular] <-> Sulfathiazole [periplasm] | several | - | - | -
Siroheme diffusion extracellular to periplasm | Siroheme [extracellular] <-> Siroheme [periplasm] | several | - | - | -
Siroheme transport via ABC system, periplasmatic | ATP [cytoplasm] + H2O [cytoplasm] + Siroheme [periplasm] -> ADP [cytoplasm] + H+ [cytoplasm] + phosphate [cytoplasm] + Siroheme [cytoplasm] | several | - | - | -
simvastatin-acyl-glucuronide diffusion extracellular to periplasm | simvastatin-acyl-glucuronide [extracellular] <-> simvastatin-acyl-glucuronide [periplasm] | several | - | - | -
Glucuronate transport in via proton symport simvastatin-acyl-glucuronide, periplasmatic | H+ [periplasm] + simvastatin-acyl-glucuronide [periplasm] -> H+ [cytoplasm] + simvastatin-acyl-glucuronide [cytoplasm] | several | - | - | -
2-Sulfamoylacetylphenol Glucuronide diffusion extracellular to periplasm | 2-Sulfamoylacetylphenol Glucuronide [extracellular] <-> 2-Sulfamoylacetylphenol Glucuronide [periplasm] | several | - | - | -
Glucuronate transport in via proton symport 2-Sulfamoylacetylphenol Glucuronide, periplasmatic | H+ [periplasm] + 2-Sulfamoylacetylphenol Glucuronide [periplasm] -> H+ [cytoplasm] + 2-Sulfamoylacetylphenol Glucuronide [cytoplasm] | several | - | - | -
beta-glucuronidase reaction product export 2-Sulfamoylacetylphenol, periplasmatic | 2-Sulfamoylacetylphenol [cytoplasm] -> 2-Sulfamoylacetylphenol [periplasm] | several | - | - | -
2-Sulfamoylacetylphenol diffusion extracellular to periplasm | 2-Sulfamoylacetylphenol [extracellular] <-> 2-Sulfamoylacetylphenol [periplasm] | several | - | - | -
beta-glucuronidase reaction product export simvastatin dihydroxy acid form, periplasmatic | simvastatin dihydroxy acid form [cytoplasm] -> simvastatin dihydroxy acid form [periplasm] | several | - | - | -
simvastatin dihydroxy acid form diffusion extracellular to periplasm | simvastatin dihydroxy acid form [extracellular] <-> simvastatin dihydroxy acid form [periplasm] | several | - | - | -
SN38 glucuronide diffusion extracellular to periplasm | SN38 glucuronide [extracellular] <-> SN38 glucuronide [periplasm] | several | - | - | -
Glucuronate transport in via proton symport SN38 glucuronide, periplasmatic | H+ [periplasm] + SN38 glucuronide [periplasm] -> H+ [cytoplasm] + SN38 glucuronide [cytoplasm] | several | - | - | -
beta-glucuronidase reaction product export SN-38 (active metabolite of irinotecan), periplasmatic | SN-38 [cytoplasm] -> SN-38 [periplasm] | several | - | - | -
SN-38 diffusion extracellular to periplasm | SN-38 [extracellular] <-> SN-38 [periplasm] | several | - | - | -
sulfate diffusion extracellular to periplasm | sulfate [extracellular] <-> sulfate [periplasm] | several | - | - | -
sulfate transport in via proton symport, periplasmatic | H+ [periplasm] + sulfate [periplasm] <-> H+ [cytoplasm] + sulfate [cytoplasm] | several | - | - | -
Spermidine diffusion extracellular to periplasm | Spermidine [extracellular] <-> Spermidine [periplasm] | several | - | - | -
spermidine transport via ABC system, periplasmatic | ATP [cytoplasm] + H2O [cytoplasm] + Spermidine [periplasm] -> ADP [cytoplasm] + H+ [cytoplasm] + phosphate [cytoplasm] + Spermidine [cytoplasm] | several | 3.6.3.31 | - | -
spermidine excretion (cytosol to extracellular), periplasmatic | Spermidine [cytoplasm] -> Spermidine [periplasm] | several | - | - | -
Sulfinpyrazone Glucuronide diffusion extracellular to periplasm | Sulfinpyrazone Glucuronide [extracellular] <-> Sulfinpyrazone Glucuronide [periplasm] | several | - | - | -
Glucuronate transport in via proton symport Sulfinpyrazone Glucuronide, periplasmatic | H+ [periplasm] + Sulfinpyrazone Glucuronide [periplasm] -> H+ [cytoplasm] + Sulfinpyrazone Glucuronide [cytoplasm] | several | - | - | -
Sulfinpyrazone Sulfone Glucuronide diffusion extracellular to periplasm | Sulfinpyrazone Sulfone Glucuronide [extracellular] <-> Sulfinpyrazone Sulfone Glucuronide [periplasm] | several | - | - | -
Glucuronate transport in via proton symport Sulfinpyrazone Sulfone Glucuronide, periplasmatic | H+ [periplasm] + Sulfinpyrazone Sulfone Glucuronide [periplasm] -> H+ [cytoplasm] + Sulfinpyrazone Sulfone Glucuronide [cytoplasm] | several | - | - | -
beta-glucuronidase reaction product export Sulfinpyrazone Sulfone, periplasmatic | Sulfinpyrazone Sulfone [cytoplasm] -> Sulfinpyrazone Sulfone [periplasm] | several | - | - | -
Sulfinpyrazone Sulfone diffusion extracellular to periplasm | Sulfinpyrazone Sulfone [extracellular] <-> Sulfinpyrazone Sulfone [periplasm] | several | - | - | -
beta-glucuronidase reaction product export Sulfinpyrazone, periplasmatic | Sulfinpyrazone [cytoplasm] -> Sulfinpyrazone [periplasm] | several | - | - | -
Sulfinpyrazone diffusion extracellular to periplasm | Sulfinpyrazone [extracellular] <-> Sulfinpyrazone [periplasm] | several | - | - | -
Sorivudine diffusion extracellular to periplasm | Sorivudine [extracellular] <-> Sorivudine [periplasm] | several | - | - | -
Sorivudine transport in via proton symport, periplasmatic | H+ [periplasm] + Sorivudine [periplasm] -> H+ [cytoplasm] + Sorivudine [cytoplasm] | several | - | - | -
Sitagliptin M3 (Ether Glucuronide Conjugate Of A Hydroxylated Derivative) diffusion extracellular to periplasm | Sitagliptin M3 (Ether Glucuronide Conjugate Of A Hydroxylated Derivative) [extracellular] <-> Sitagliptin M3 (Ether Glucuronide Conjugate Of A Hydroxylated Derivative) [periplasm] | several | - | - | -
Glucuronate transport in via proton symport Sitagliptin M3 (Ether Glucuronide Conjugate Of A Hydroxylated Derivative), periplasm... <Preview truncated at 128 characters> | H+ [periplasm] + Sitagliptin M3 (Ether Glucuronide Conjugate Of A Hydroxylated Derivative) [periplasm] -> H+ [cytoplasm] + Sitagliptin M3 (Ether Glucuronide Conjugate Of A Hydroxylated Derivative) [cytoplasm] | several | - | - | -
Sitagliptin M4 (N-Carbomyl Glucuronide Conjugate) diffusion extracellular to periplasm | Sitagliptin M4 (N-Carbomyl Glucuronide Conjugate) [extracellular] <-> Sitagliptin M4 (N-Carbomyl Glucuronide Conjugate) [periplasm] | several | - | - | -
Glucuronate transport in via proton symport Sitagliptin M4 (N-Carbomyl Glucuronide Conjugate), periplasmatic | H+ [periplasm] + Sitagliptin M4 (N-Carbomyl Glucuronide Conjugate) [periplasm] -> H+ [cytoplasm] + Sitagliptin M4 (N-Carbomyl Glucuronide Conjugate) [cytoplasm] | several | - | - | -
beta-glucuronidase reaction product export Sitagliptin, periplasmatic | Sitagliptin [cytoplasm] -> Sitagliptin [periplasm] | several | - | - | -
Sitagliptin diffusion extracellular to periplasm | Sitagliptin [extracellular] <-> Sitagliptin [periplasm] | several | - | - | -
Stachyose diffusion extracellular to periplasm | Stachyose [extracellular] <-> Stachyose [periplasm] | several | - | - | -
stachyose transport via ABC system (import), periplasmatic | ATP [cytoplasm] + H2O [cytoplasm] + Stachyose [periplasm] -> ADP [cytoplasm] + H+ [cytoplasm] + phosphate [cytoplasm] + Stachyose [cytoplasm] | several | - | - | -
Succinate diffusion extracellular to periplasm | Succinate [extracellular] <-> Succinate [periplasm] | several | - | - | -
succinate transport via proton symport, periplasmatic | H+ [periplasm] + Succinate [periplasm] <-> H+ [cytoplasm] + Succinate [cytoplasm] | several | - | - | -
Sucrose diffusion extracellular to periplasm | Sucrose [extracellular] <-> Sucrose [periplasm] | several | - | - | -
sucrose transport in via proton symport, periplasmatic | H+ [periplasm] + Sucrose [periplasm] -> H+ [cytoplasm] + Sucrose [cytoplasm] | several | - | - | -
S-4-Hydroxywarfarin Glucuronate diffusion extracellular to periplasm | S-4-Hydroxywarfarin Glucuronate [extracellular] <-> S-4-Hydroxywarfarin Glucuronate [periplasm] | several | - | - | -
Glucuronate transport in via proton symport S-4-Hydroxywarfarin Glucuronate, periplasmatic | S-4-Hydroxywarfarin Glucuronate [periplasm] + H+ [periplasm] -> S-4-Hydroxywarfarin Glucuronate [cytoplasm] + H+ [cytoplasm] | several | - | - | -
beta-glucuronidase reaction product export S-4-Hydroxywarfarin, periplasmatic | S-4-Hydroxywarfarin [cytoplasm] -> S-4-Hydroxywarfarin [periplasm] | several | - | - | -
S-4-Hydroxywarfarin diffusion extracellular to periplasm | S-4-Hydroxywarfarin [extracellular] <-> S-4-Hydroxywarfarin [periplasm] | several | - | - | -
S-6-Hydroxywarfarin Glucuronate diffusion extracellular to periplasm | S-6-Hydroxywarfarin Glucuronate [extracellular] <-> S-6-Hydroxywarfarin Glucuronate [periplasm] | several | - | - | -
Glucuronate transport in via proton symport S-6-Hydroxywarfarin Glucuronate, periplasmatic | S-6-Hydroxywarfarin Glucuronate [periplasm] + H+ [periplasm] -> S-6-Hydroxywarfarin Glucuronate [cytoplasm] + H+ [cytoplasm] | several | - | - | -
beta-glucuronidase reaction product export S-6-Hydroxywarfarin, periplasmatic | S-6-Hydroxywarfarin [cytoplasm] -> S-6-Hydroxywarfarin [periplasm] | several | - | - | -
S-6-Hydroxywarfarin diffusion extracellular to periplasm | S-6-Hydroxywarfarin [extracellular] <-> S-6-Hydroxywarfarin [periplasm] | several | - | - | -
N-(2-Methyl-3-Chlorophenyl)-Anthranilic Acid diffusion extracellular to periplasm | N-(2-Methyl-3-Chlorophenyl)-Anthranilic Acid [extracellular] <-> N-(2-Methyl-3-Chlorophenyl)-Anthranilic Acid [periplasm] | several | - | - | -
Glucuronate transport in via proton symport N-(2-Methyl-3-Chlorophenyl)-Anthranilic Acid, periplasmatic | H+ [periplasm] + N-(2-Methyl-3-Chlorophenyl)-Anthranilic Acid [periplasm] -> H+ [cytoplasm] + N-(2-Methyl-3-Chlorophenyl)-Anthranilic Acid [cytoplasm] | several | - | - | -
Troglitazone Glucuronide diffusion extracellular to periplasm | Troglitazone Glucuronide [extracellular] <-> Troglitazone Glucuronide [periplasm] | several | - | - | -
Glucuronate transport in via proton symport Troglitazone Glucuronide, periplasmatic | H+ [periplasm] + Troglitazone Glucuronide [periplasm] -> H+ [cytoplasm] + Troglitazone Glucuronide [cytoplasm] | several | - | - | -
beta-glucuronidase reaction product export Troglitazone, periplasmatic | Troglitazone [cytoplasm] -> Troglitazone [periplasm] | several | - | - | -
Troglitazone diffusion extracellular to periplasm | Troglitazone [extracellular] <-> Troglitazone [periplasm] | several | - | - | -
Thiamin diffusion extracellular to periplasm | Thiamin [extracellular] <-> Thiamin [periplasm] | several | - | - | -
L-threonine diffusion extracellular to periplasm | L-threonine [extracellular] <-> L-threonine [periplasm] | several | - | - | -
L-threonine reversible transport via proton symport, periplasmatic | H+ [periplasm] + L-threonine [periplasm] <-> H+ [cytoplasm] + L-threonine [cytoplasm] | several | - | - | -
beta-glucuronidase reaction product export thiomethyl-sulphoxide-conjugate-acetaminophen, periplasmatic | thiomethyl-sulphoxide-conjugate-acetaminophen [cytoplasm] -> thiomethyl-sulphoxide-conjugate-acetaminophen [periplasm] | several | - | - | -
thiomethyl-sulphoxide-conjugate-acetaminophen diffusion extracellular to periplasm | thiomethyl-sulphoxide-conjugate-acetaminophen [extracellular] <-> thiomethyl-sulphoxide-conjugate-acetaminophen [periplasm] | several | - | - | -
Thymidine diffusion extracellular to periplasm | Thymidine [extracellular] <-> Thymidine [periplasm] | several | - | - | -
Thymidine Transport in via Proton Symport Reversible, periplasmatic | H+ [periplasm] + Thymidine [periplasm] <-> H+ [cytoplasm] + Thymidine [cytoplasm] | several | - | - | -
beta-glucuronidase reaction product export Tolfenamic Acid 1A, periplasmatic | Tolfenamic Acid 1A [cytoplasm] -> Tolfenamic Acid 1A [periplasm] | several | - | - | -
Tolfenamic Acid 1A diffusion extracellular to periplasm | Tolfenamic Acid 1A [extracellular] <-> Tolfenamic Acid 1A [periplasm] | several | - | - | -
beta-glucuronidase reaction product export Tolfenamic Acid 1B, periplasmatic | Tolfenamic Acid 1B [cytoplasm] -> Tolfenamic Acid 1B [periplasm] | several | - | - | -
Tolfenamic Acid 1B diffusion extracellular to periplasm | Tolfenamic Acid 1B [extracellular] <-> Tolfenamic Acid 1B [periplasm] | several | - | - | -
beta-glucuronidase reaction product export Tolfenamic Acid 1X, periplasmatic | Tolfenamic Acid 1X [cytoplasm] -> Tolfenamic Acid 1X [periplasm] | several | - | - | -
Tolfenamic Acid 1X diffusion extracellular to periplasm | Tolfenamic Acid 1X [extracellular] <-> Tolfenamic Acid 1X [periplasm] | several | - | - | -
beta-glucuronidase reaction product export Tolfenamic Acid 2A, periplasmatic | Tolfenamic Acid 2A [cytoplasm] -> Tolfenamic Acid 2A [periplasm] | several | - | - | -
Tolfenamic Acid 2A diffusion extracellular to periplasm | Tolfenamic Acid 2A [extracellular] <-> Tolfenamic Acid 2A [periplasm] | several | - | - | -
beta-glucuronidase reaction product export Tolfenamic Acid 2, periplasmatic | Tolfenamic Acid 2 [cytoplasm] -> Tolfenamic Acid 2 [periplasm] | several | - | - | -
Tolfenamic Acid 2 diffusion extracellular to periplasm | Tolfenamic Acid 2 [extracellular] <-> Tolfenamic Acid 2 [periplasm] | several | - | - | -
beta-glucuronidase reaction product export Tolfenamic Acid 3, periplasmatic | Tolfenamic Acid 3 [cytoplasm] -> Tolfenamic Acid 3 [periplasm] | several | - | - | -
Tolfenamic Acid 3 diffusion extracellular to periplasm | Tolfenamic Acid 3 [extracellular] <-> Tolfenamic Acid 3 [periplasm] | several | - | - | -
beta-glucuronidase reaction product export Tolfenamic Acid 4, periplasmatic | Tolfenamic Acid 4 [cytoplasm] -> Tolfenamic Acid 4 [periplasm] | several | - | - | -
Tolfenamic Acid 4 diffusion extracellular to periplasm | Tolfenamic Acid 4 [extracellular] <-> Tolfenamic Acid 4 [periplasm] | several | - | - | -
N-(2-Hydroxymethyl-3-Chlorophenyl)-Anthranilic Acid  diffusion extracellular to periplasm | N-(2-Hydroxymethyl-3-Chlorophenyl)-Anthranilic Acid [extracellular] <-> N-(2-Hydroxymethyl-3-Chlorophenyl)-Anthranilic Acid [periplasm] | several | - | - | -
Glucuronate transport in via proton symport N-(2-Hydroxymethyl-3-Chlorophenyl)-Anthranilic Acid, periplasmatic | H+ [periplasm] + N-(2-Hydroxymethyl-3-Chlorophenyl)-Anthranilic Acid [periplasm] -> H+ [cytoplasm] + N-(2-Hydroxymethyl-3-Chlorophenyl)-Anthranilic Acid [cytoplasm] | several | - | - | -
N-(2-Hydroxymethyl-3-Chloro-4-Hydroxyphenyl)-Anthranilic Acid  diffusion extracellular to periplasm | N-(2-Hydroxymethyl-3-Chloro-4-Hydroxyphenyl)-Anthranilic Acid [extracellular] <-> N-(2-Hydroxymethyl-3-Chloro-4-Hydroxyphenyl)-Anthranilic Acid [periplasm] | several | - | - | -
Glucuronate transport in via proton symport N-(2-Hydroxymethyl-3-Chloro-4-Hydroxyphenyl)-Anthranilic Acid, periplasmatic | H+ [periplasm] + N-(2-Hydroxymethyl-3-Chloro-4-Hydroxyphenyl)-Anthranilic Acid [periplasm] -> H+ [cytoplasm] + N-(2-Hydroxymethyl-3-Chloro-4-Hydroxyphenyl)-Anthranilic Acid [cytoplasm] | several | - | - | -
N-(2-Formyl-3-Chlorophenyl) Anthranilic Acid  diffusion extracellular to periplasm | N-(2-Formyl-3-Chlorophenyl) Anthranilic Acid [extracellular] <-> N-(2-Formyl-3-Chlorophenyl) Anthranilic Acid [periplasm] | several | - | - | -
Glucuronate transport in via proton symport N-(2-Formyl-3-Chlorophenyl) Anthranilic Acid, periplasmatic | H+ [periplasm] + N-(2-Formyl-3-Chlorophenyl) Anthranilic Acid [periplasm] -> H+ [cytoplasm] + N-(2-Formyl-3-Chlorophenyl) Anthranilic Acid [cytoplasm] | several | - | - | -
Tolfenamic Acid M4A diffusion extracellular to periplasm | Tolfenamic Acid M4A [extracellular] <-> Tolfenamic Acid M4A [periplasm] | several | - | - | -
Glucuronate transport in via proton symport Tolfenamic Acid M4A, periplasmatic | H+ [periplasm] + Tolfenamic Acid M4A [periplasm] -> H+ [cytoplasm] + Tolfenamic Acid M4A [cytoplasm] | several | - | - | -
N-(2-Methyl-3- Chloro-4-Hydroxyphenyl)-Anthranilic Acid  diffusion extracellular to periplasm | N-(2-Methyl-3- Chloro-4-Hydroxyphenyl)-Anthranilic Acid [extracellular] <-> N-(2-Methyl-3- Chloro-4-Hydroxyphenyl)-Anthranilic Acid [periplasm] | several | - | - | -
Glucuronate transport in via proton symport N-(2-Methyl-3- Chloro-4-Hydroxyphenyl)-Anthranilic Acid, periplasmatic | H+ [periplasm] + N-(2-Methyl-3- Chloro-4-Hydroxyphenyl)-Anthranilic Acid [periplasm] -> H+ [cytoplasm] + N-(2-Methyl-3- Chloro-4-Hydroxyphenyl)-Anthranilic Acid [cytoplasm] | several | - | - | -
Tolfenamic Acid M5A diffusion extracellular to periplasm | Tolfenamic Acid M5A [extracellular] <-> Tolfenamic Acid M5A [periplasm] | several | - | - | -
Glucuronate transport in via proton symport Tolfenamic Acid M5A, periplasmatic | H+ [periplasm] + Tolfenamic Acid M5A [periplasm] -> H+ [cytoplasm] + Tolfenamic Acid M5A [cytoplasm] | several | - | - | -
Tolfenamic Acid M5B diffusion extracellular to periplasm | Tolfenamic Acid M5B [extracellular] <-> Tolfenamic Acid M5B [periplasm] | several | - | - | -
Glucuronate transport in via proton symport Tolfenamic Acid M5B, periplasmatic | H+ [periplasm] + Tolfenamic Acid M5B [periplasm] -> H+ [cytoplasm] + Tolfenamic Acid M5B [cytoplasm] | several | - | - | -
N-(2-Methyl-3-Chloro-5-Hydroxyphenyl)-Anthranilic Acid  diffusion extracellular to periplasm | N-(2-Methyl-3-Chloro-5-Hydroxyphenyl)-Anthranilic Acid [extracellular] <-> N-(2-Methyl-3-Chloro-5-Hydroxyphenyl)-Anthranilic Acid [periplasm] | several | - | - | -
Glucuronate transport in via proton symport N-(2-Methyl-3-Chloro-5-Hydroxyphenyl)-Anthranilic Acid, periplasmatic | H+ [periplasm] + N-(2-Methyl-3-Chloro-5-Hydroxyphenyl)-Anthranilic Acid [periplasm] -> H+ [cytoplasm] + N-(2-Methyl-3-Chloro-5-Hydroxyphenyl)-Anthranilic Acid [cytoplasm] | several | - | - | -
beta-glucuronidase reaction product export N-(2-Methyl-3-Chloro-5-Hydroxyphenyl)-Anthranilic Acid, periplasmatic | N-(2-Methyl-3-Chloro-5-Hydroxyphenyl)-Anthranilic Acid [cytoplasm] -> N-(2-Methyl-3-Chloro-5-Hydroxyphenyl)-Anthranilic Acid [periplasm] | several | - | - | -
N-(2-Carboxy-3-Chlorophenyl)-Anthranilic Acid  diffusion extracellular to periplasm | N-(2-Carboxy-3-Chlorophenyl)-Anthranilic Acid [extracellular] <-> N-(2-Carboxy-3-Chlorophenyl)-Anthranilic Acid [periplasm] | several | - | - | -
Glucuronate transport in via proton symport N-(2-Carboxy-3-Chlorophenyl)-Anthranilic Acid, periplasmatic | H+ [periplasm] + N-(2-Carboxy-3-Chlorophenyl)-Anthranilic Acid [periplasm] -> H+ [cytoplasm] + N-(2-Carboxy-3-Chlorophenyl)-Anthranilic Acid [cytoplasm] | several | - | - | -
N-(2-Methyl-3-Chloro-4-Metoxyphenyl)-Anthranilic Acid  diffusion extracellular to periplasm | N-(2-Methyl-3-Chloro-4-Metoxyphenyl)-Anthranilic Acid [extracellular] <-> N-(2-Methyl-3-Chloro-4-Metoxyphenyl)-Anthranilic Acid [periplasm] | several | - | - | -
Glucuronate transport in via proton symport N-(2-Methyl-3-Chloro-4-Metoxyphenyl)-Anthranilic Acid, periplasmatic | H+ [periplasm] + N-(2-Methyl-3-Chloro-4-Metoxyphenyl)-Anthranilic Acid [periplasm] -> H+ [cytoplasm] + N-(2-Methyl-3-Chloro-4-Metoxyphenyl)-Anthranilic Acid [cytoplasm] | several | - | - | -
beta-glucuronidase reaction product export Tolfenamic Acid, periplasmatic | Tolfenamic Acid [cytoplasm] -> Tolfenamic Acid [periplasm] | several | - | - | -
Tolfenamic Acid diffusion extracellular to periplasm | Tolfenamic Acid [extracellular] <-> Tolfenamic Acid [periplasm] | several | - | - | -
Telmisartan Glucuronide diffusion extracellular to periplasm | Telmisartan Glucuronide [extracellular] <-> Telmisartan Glucuronide [periplasm] | several | - | - | -
Glucuronate transport in via proton symport Telmisartan Glucuronide, periplasmatic | H+ [periplasm] + Telmisartan Glucuronide [periplasm] -> H+ [cytoplasm] + Telmisartan Glucuronide [cytoplasm] | several | - | - | -
beta-glucuronidase reaction product export Telmisartan, periplasmatic | Telmisartan [cytoplasm] -> Telmisartan [periplasm] | several | - | - | -
Telmisartan diffusion extracellular to periplasm | Telmisartan [extracellular] <-> Telmisartan [periplasm] | several | - | - | -
beta-glucuronidase reaction product export thiomethyl-conjugate-acetaminophen, periplasmatic | thiomethyl-conjugate-acetaminophen [cytoplasm] -> thiomethyl-conjugate-acetaminophen [periplasm] | several | - | - | -
thiomethyl-conjugate-acetaminophen diffusion extracellular to periplasm | thiomethyl-conjugate-acetaminophen [extracellular] <-> thiomethyl-conjugate-acetaminophen [periplasm] | several | - | - | -
Tolcapone N-Acetyl Amino Glucuronide diffusion extracellular to periplasm | Tolcapone N-Acetyl Amino Glucuronide [extracellular] <-> Tolcapone N-Acetyl Amino Glucuronide [periplasm] | several | - | - | -
Glucuronate transport in via proton symport Tolcapone N-Acetyl Amino Glucuronide, periplasmatic | H+ [periplasm] + Tolcapone N-Acetyl Amino Glucuronide [periplasm] -> H+ [cytoplasm] + Tolcapone N-Acetyl Amino Glucuronide [cytoplasm] | several | - | - | -
beta-glucuronidase reaction product export Tolcapone N-Acetyl Amino Metabolite, periplasmatic | Tolcapone N-Acetyl Amino Metabolite [cytoplasm] -> Tolcapone N-Acetyl Amino Metabolite [periplasm] | several | - | - | -
Tolcapone N-Acetyl Amino Metabolite diffusion extracellular to periplasm | Tolcapone N-Acetyl Amino Metabolite [extracellular] <-> Tolcapone N-Acetyl Amino Metabolite [periplasm] | several | - | - | -
Tolcapone Amine Glucuronide diffusion extracellular to periplasm | Tolcapone Amine Glucuronide [extracellular] <-> Tolcapone Amine Glucuronide [periplasm] | several | - | - | -
Glucuronate transport in via proton symport Tolcapone Amine Glucuronide, periplasmatic | H+ [periplasm] + Tolcapone Amine Glucuronide [periplasm] -> H+ [cytoplasm] + Tolcapone Amine Glucuronide [cytoplasm] | several | - | - | -
beta-glucuronidase reaction product export Tolcapone Amine Derivative, periplasmatic | Tolcapone Amine Derivative [cytoplasm] -> Tolcapone Amine Derivative [periplasm] | several | - | - | -
Tolcapone Amine Derivative diffusion extracellular to periplasm | Tolcapone Amine Derivative [extracellular] <-> Tolcapone Amine Derivative [periplasm] | several | - | - | -
Tolcapone 3-Beta-D-Glucuronide diffusion extracellular to periplasm | Tolcapone 3-Beta-D-Glucuronide [extracellular] <-> Tolcapone 3-Beta-D-Glucuronide [periplasm] | several | - | - | -
Glucuronate transport in via proton symport Tolcapone 3-Beta-D-Glucuronide, periplasmatic | H+ [periplasm] + Tolcapone 3-Beta-D-Glucuronide [periplasm] -> H+ [cytoplasm] + Tolcapone 3-Beta-D-Glucuronide [cytoplasm] | several | - | - | -
beta-glucuronidase reaction product export Tolcapone, periplasmatic | Tolcapone [cytoplasm] -> Tolcapone [periplasm] | several | - | - | -
Tolcapone diffusion extracellular to periplasm | Tolcapone [extracellular] <-> Tolcapone [periplasm] | several | - | - | -
beta-glucuronidase reaction product export Tempol Hydroxylamine, periplasmatic | Tempol Hydroxylamine [cytoplasm] -> Tempol Hydroxylamine [periplasm] | several | - | - | -
Tempol Hydroxylamine diffusion extracellular to periplasm | Tempol Hydroxylamine [extracellular] <-> Tempol Hydroxylamine [periplasm] | several | - | - | -
Tempol 1-O-Glucuronide And 4-O-Glucoside diffusion extracellular to periplasm | Tempol 1-O-Glucuronide And 4-O-Glucoside [extracellular] <-> Tempol 1-O-Glucuronide And 4-O-Glucoside [periplasm] | several | - | - | -
Glucuronate transport in via proton symport Tempol 1-O-Glucuronide And 4-O-Glucoside, periplasmatic | H+ [periplasm] + Tempol 1-O-Glucuronide And 4-O-Glucoside [periplasm] -> H+ [cytoplasm] + Tempol 1-O-Glucuronide And 4-O-Glucoside [cytoplasm] | several | - | - | -
Tempol 4-O-Glucuronide diffusion extracellular to periplasm | Tempol 4-O-Glucuronide [extracellular] <-> Tempol 4-O-Glucuronide [periplasm] | several | - | - | -
Glucuronate transport in via proton symport Tempol 4-O-Glucuronide, periplasmatic | H+ [periplasm] + Tempol 4-O-Glucuronide [periplasm] -> H+ [cytoplasm] + Tempol 4-O-Glucuronide [cytoplasm] | several | - | - | -
beta-glucuronidase reaction product export Tempol 4-O-Glucoside, periplasmatic | Tempol 4-O-Glucoside [cytoplasm] -> Tempol 4-O-Glucoside [periplasm] | several | - | - | -
Tempol 4-O-Glucoside diffusion extracellular to periplasm | Tempol 4-O-Glucoside [extracellular] <-> Tempol 4-O-Glucoside [periplasm] | several | - | - | -
L-tryptophan diffusion extracellular to periplasm | L-tryptophan [extracellular] <-> L-tryptophan [periplasm] | several | - | - | -
Tryptamine diffusion extracellular to periplasm | Tryptamine [extracellular] <-> Tryptamine [periplasm] | several | - | - | -
thiomethyl-sulphoxide-acetaminophen-glucuronide diffusion extracellular to periplasm | thiomethyl-sulphoxide-acetaminophen-glucuronide [extracellular] <-> thiomethyl-sulphoxide-acetaminophen-glucuronide [periplasm] | several | - | - | -
Glucuronate transport in via proton symport thiomethyl-sulphoxide-acetaminophen-glucuronide, periplasmatic | H+ [periplasm] + thiomethyl-sulphoxide-acetaminophen-glucuronide [periplasm] -> H+ [cytoplasm] + thiomethyl-sulphoxide-acetaminophen-glucuronide [cytoplasm] | several | - | - | -
tetradecanoate (n-C14:0) diffusion extracellular to periplasm | tetradecanoate (n-C14:0) [extracellular] <-> tetradecanoate (n-C14:0) [periplasm] | several | - | - | -
Tetradecanoate (Transport), periplasmatic | tetradecanoate (n-C14:0) [periplasm] <-> tetradecanoate (n-C14:0) [cytoplasm] | several | - | - | -
L-tyrosine diffusion extracellular to periplasm | L-tyrosine [extracellular] <-> L-tyrosine [periplasm] | several | - | - | -
uracil diffusion extracellular to periplasm | uracil [extracellular] <-> uracil [periplasm] | several | - | - | -
uracil transport in via proton symport, periplasmatic | H+ [periplasm] + uracil [periplasm] -> H+ [cytoplasm] + uracil [cytoplasm] | several | - | - | -
Uridine diffusion extracellular to periplasm | Uridine [extracellular] <-> Uridine [periplasm] | several | - | - | -
Uridine Transport in via Proton Symport Reversible, periplasmatic | H+ [periplasm] + Uridine [periplasm] <-> H+ [cytoplasm] + Uridine [cytoplasm] | several | - | - | -
L-valine diffusion extracellular to periplasm | L-valine [extracellular] <-> L-valine [periplasm] | several | - | - | -
L-valine reversible transport via proton symport, periplasmatic | H+ [periplasm] + L-valine [periplasm] <-> H+ [cytoplasm] + L-valine [cytoplasm] | several | - | - | -
Oat spelt xylan, MW 79200 (DOI: 10.1002/masy.200551405) = 528 xyl_D diffusion extracellular to periplasm | Oat spelt xylan [extracellular] <-> Oat spelt xylan [periplasm] | several | - | - | -
aldehydo-D-xylose diffusion extracellular to periplasm | aldehydo-D-xylose [extracellular] <-> aldehydo-D-xylose [periplasm] | several | - | - | -
D-xylose transport via ABC system, periplasmatic | ATP [cytoplasm] + H2O [cytoplasm] + aldehydo-D-xylose [periplasm] -> ADP [cytoplasm] + H+ [cytoplasm] + phosphate [cytoplasm] + aldehydo-D-xylose [cytoplasm] | several | - | - | -
D-Xylose Reversible Transport, periplasmatic | aldehydo-D-xylose [periplasm] <-> aldehydo-D-xylose [cytoplasm] | several | - | - | -

Subsystem: Transport, periplasmatic